PpGpp biosynthesis in Clostridium oryzae

Class: Purine metabolism. Proteins placed by automatic annotation (unreviewed entries).

Sub-pathway: ppGpp from GTP
Step 1 of 2: GTP diphosphokinase (EC 2.7.6.5). Genes: relA (CLORY_10940, A0A1V4IUH5)
  GTP + ATP = guanosine 3'-diphosphate 5'-triphosphate + AMP [RHEA:22088]

Not placed at a step:
Other members. Genes: yjbM (CLORY_29640, A0A1V4IJK3), ywaC (CLORY_15510, A0A1V4ITZ5)
